Cell cycle organisation > DNA replication > elongation > DNA polymerase delta complex > component POLD1
Prasinoderma coloniale, MapMan bin assignment (PLAZA 5.0)

Identifier: 13.2.3.2.1
Parent bin: Cell cycle organisation > DNA replication > elongation > DNA polymerase delta complex

Genes assigned to this bin (1):
- PRCOL_00002177
